# maker-scaffold6382-augustus-gene-0.19 targets

Organism: Eragrostis tef
Source: PlantRegMap
Method: promoter motif matches that lie in conserved elements or pass the FunTFBS conservation filter

Targets with a functional binding site (FunTFBS) (23):
augustus_masked-scaffold14922-abinit-gene-0.0, augustus_masked-scaffold5557-abinit-gene-0.8, maker-scaffold10847-snap-gene-0.15, maker-scaffold10895-augustus-gene-0.10, maker-scaffold1137-snap-gene-0.41, maker-scaffold1555-snap-gene-0.15, maker-scaffold1573-snap-gene-0.25, maker-scaffold2606-augustus-gene-0.27, maker-scaffold2762-augustus-gene-0.34, maker-scaffold2880-snap-gene-0.36, maker-scaffold3102-snap-gene-1.43, maker-scaffold3153-augustus-gene-1.35, maker-scaffold4161-snap-gene-0.17, maker-scaffold4297-snap-gene-0.41, maker-scaffold5600-snap-gene-1.54, maker-scaffold616-augustus-gene-1.36, maker-scaffold7257-augustus-gene-0.11, maker-scaffold727-snap-gene-0.35, maker-scaffold8332-snap-gene-0.39, maker-scaffold9784-augustus-gene-0.10, maker-scaffold981-augustus-gene-1.35, snap_masked-scaffold1327-abinit-gene-5.17, snap_masked-scaffold2176-abinit-gene-0.21

Targets with a motif in a conserved element (18):
augustus_masked-scaffold1062-abinit-gene-4.0 augustus_masked-scaffold2976-abinit-gene-0.1 augustus_masked-scaffold4451-abinit-gene-2.17 augustus_masked-scaffold931-abinit-gene-1.1 maker-scaffold1407-snap-gene-3.11 maker-scaffold1418-augustus-gene-0.32 maker-scaffold1433-augustus-gene-1.47 maker-scaffold14618-augustus-gene-0.26 maker-scaffold1732-augustus-gene-0.40 maker-scaffold2153-augustus-gene-2.19 maker-scaffold2227-augustus-gene-1.37 maker-scaffold3140-augustus-gene-1.48 maker-scaffold5159-snap-gene-0.42 maker-scaffold562-snap-gene-2.40 maker-scaffold6799-snap-gene-0.33 maker-scaffold752-snap-gene-0.22 maker-scaffold822-augustus-gene-1.43 snap_masked-scaffold2638-abinit-gene-0.23
